L-ascorbate biosynthesis in Theobroma umbraticum

Class: Cofactor biosynthesis. Proteins placed by automatic annotation (unreviewed entries).

Member: L-gulonolactone oxidase (EC 1.1.3.8). Genes: LOC110411302 (A0A6J0ZQH0), LOC110413776 (A0A6J1A099)
  L-gulono-1,4-lactone + O2 = L-ascorbate + H2O2 + H(+) [RHEA:32363]
Other members. Genes: LOC110415074 (A0A6J1A538)
